One subsystem of EMBL GEMs Tindallia californiensis APO, a genome-scale metabolic model of Tindallia californiensis APO: 3 reactions and 2 genes.
The model file names no subsystems; reactions are grouped by the subsystem or pathway that their identifiers have in BiGG, VMH, KEGG or MetaCyc, so a group may be only a fragment of its pathway.

reaction | equation | compartment | EC | gene rule | PMID
Glycine C acetyltransferase  irreversible | L-2-Amino-3-oxobutanoate + Coenzyme A => Acetyl-CoA + Glycine | cytosol | 2.3.1.37 | WP_093314798.1 | -
L-allo-Threonine Aldolase | L-Allo-threonine => Acetaldehyde + Glycine | cytosol | 4.1.2.5 | WP_093313140.1 | -
Threonine aldolase | L-Threonine => Acetaldehyde + Glycine | cytosol | 4.1.2.5 | WP_093313140.1 | -

Subsystem: Glycine, serine, alanine, and threonine metabolism